Organism: Bathymodiolus thermophilus thioautotrophic gill symbiont EPR9N, genome GCF_003711265.1 (Gammaproteobacteria); 7 of 16 orthologous groups of one pathway present.

- RpoA, DNA-directed RNA polymerase, alpha subunit/40 kD subunit (COG0202): MS2017_RS09080 (WP_071564520.1, 326 aa)
- RpoB, DNA-directed RNA polymerase, beta subunit/140 kD subunit (COG0085): MS2017_RS02305 (WP_071564687.1, 1360 aa)
- RpoC, DNA-directed RNA polymerase, beta' subunit/160 kD subunit (COG0086): MS2017_RS02310 (WP_122951123.1, 1396 aa)
- RpoD, DNA-directed RNA polymerase, sigma subunit (sigma70/sigma32) (COG0568): MS2017_RS05070 (WP_122951475.1, 284 aa), MS2017_RS09845 (WP_071564613.1, 603 aa)
- RpoE, DNA-directed RNA polymerase specialized sigma subunit, sigma24 family (COG1595): MS2017_RS01700 (WP_164707564.1, 177 aa)
- RpoN, DNA-directed RNA polymerase specialized sigma subunit, sigma54 homolog (COG1508): MS2017_RS10110 (WP_122952100.1, 416 aa)
- RpoZ, DNA-directed RNA polymerase, subunit K/omega (COG1758): MS2017_RS07135 (WP_071564813.1, 111 aa)
Not found in this genome: RpoE (COG3343), RpoEps (COG5503), RpoF (COG1460), FliA (COG1191), RPB5 (COG2012), RPB7 (COG1095), RPB9 (COG1594), RPB11 (COG1761), RPC10 (COG1996)

Pathway or system: RNA polymerase.
